GDP-alpha-D-mannose biosynthesis in Buphagus erythrorhynchus

Class: Nucleotide-sugar biosynthesis. Proteins placed by automatic annotation (unreviewed entries).

Sub-pathway: alpha-D-mannose 1-phosphate from D-fructose 6-phosphate
Step 1 of 2: mannose-6-phosphate isomerase (EC 5.3.1.8). Genes: Mpi (BUPERY_R07379, A0A7L3HSG1)
  D-mannose 6-phosphate = D-fructose 6-phosphate [RHEA:12356]
Step 2 of 2: phosphomannomutase (EC 5.4.2.8). Genes: Pmm1 (BUPERY_R06096, A0A7L3H1A9), Pmm2 (BUPERY_R00368, A0A7L3HH55)
  alpha-D-mannose 1-phosphate = D-mannose 6-phosphate [RHEA:11140]
